Aeromonas_bestiarum_S9_bc9_testmultiplegenomes (TheMEMOLab/SalmonMicrobialGenomeAtlas_SMGA): Valine, leucine and isoleucine biosynthesis
Organism: Aeromonas bestiarum
11 reactions and 13 genes.
The model file names no subsystems; reactions are grouped by the subsystem or pathway that their identifiers have in BiGG, VMH, KEGG or MetaCyc, so a group may be only a fragment of its pathway.

1. 2R 3S 3 methylmalate NAD plus oxidoreductase (R_rxn00735), EC 1.1.1.85
   CO2 + NADH + 2-Oxobutanoate <-> NAD+ + D-erythro-3-Methylmalate  (cytosol)
   Genes: Aeromonas_bestiarum_S9_bc9__testmultiplegenomes.RAST.CDS.2787

2. L Valine pyruvate aminotransferase (R_rxn00904), EC 2.6.1.66
   Pyruvate + L-Valine <-> L-Alanine + 3-Methyl-2-oxobutanoate  (cytosol)
   Genes: Aeromonas_bestiarum_S9_bc9__testmultiplegenomes.RAST.CDS.3609

3. acetyl CoA 3 methyl 2 oxobutanoate C acetyltransferase thioester hydrolysing carboxymethyl forming (R_rxn00902), EC 2.3.3.13, 4.1.3.12
   H2O + Acetyl-CoA + 3-Methyl-2-oxobutanoate -> H+ + CoA + 3-Carboxy-3-hydroxy-4-methylpentanoate  (cytosol)
   Genes: Aeromonas_bestiarum_S9_bc9__testmultiplegenomes.RAST.CDS.2786 or Aeromonas_bestiarum_S9_bc9__testmultiplegenomes.RAST.CDS.818

4. 2 Isopropylmalate hydro lyase (R_rxn02789), EC 4.2.1.33
   3-Carboxy-3-hydroxy-4-methylpentanoate <-> H2O + 2-Isopropylmaleate  (cytosol)
   Genes: Aeromonas_bestiarum_S9_bc9__testmultiplegenomes.RAST.CDS.2789 or (Aeromonas_bestiarum_S9_bc9__testmultiplegenomes.RAST.CDS.2788 and Aeromonas_bestiarum_S9_bc9__testmultiplegenomes.RAST.CDS.2789) or Aeromonas_bestiarum_S9_bc9__testmultiplegenomes.RAST.CDS.2788

5. 3 Isopropylmalate hydro lyase (R_rxn02811), EC 4.2.1.33
   3-Carboxy-2-hydroxy-4-methylpentanoate <-> H2O + 2-Isopropylmaleate  (cytosol)
   Genes: Aeromonas_bestiarum_S9_bc9__testmultiplegenomes.RAST.CDS.2789 or (Aeromonas_bestiarum_S9_bc9__testmultiplegenomes.RAST.CDS.2789 and Aeromonas_bestiarum_S9_bc9__testmultiplegenomes.RAST.CDS.2788) or Aeromonas_bestiarum_S9_bc9__testmultiplegenomes.RAST.CDS.2788

6. 3 Isopropylmalate NAD plus oxidoreductase (R_rxn03062), EC 1.1.1.85
   NAD+ + 3-Carboxy-2-hydroxy-4-methylpentanoate <-> H+ + NADH + 3-Carboxy-4-methyl-2-oxopentanoate  (cytosol)
   Genes: Aeromonas_bestiarum_S9_bc9__testmultiplegenomes.RAST.CDS.2787

7. R01652 (R_rxn01208)
   H+ + 3-Carboxy-4-methyl-2-oxopentanoate -> CO2 + 4-Methyl-2-oxopentanoate  (cytosol)
   Genes: unknown gene

8. 2 3 Dihydroxy 3 methylbutanoate NADP plus oxidoreductase isomerizing (R_rxn03068), EC 1.1.1.86
   NADP+ + (R)-2,3-Dihydroxy-3-methylbutanoate <-> H+ + NADPH + 2-Oxo-3-hydroxyisovalerate  (cytosol)
   Genes: Aeromonas_bestiarum_S9_bc9__testmultiplegenomes.RAST.CDS.3549

9. 2 3 Dihydroxy 3 methylpentanoate NADP plus oxidoreductase isomerizing (R_rxn03435), EC 1.1.1.86
   NADP+ + (R)-2,3-Dihydroxy-3-methylpentanoate <-> H+ + NADPH + (R)-3-Hydroxy-3-methyl-2-oxopentanoate  (cytosol)
   Genes: Aeromonas_bestiarum_S9_bc9__testmultiplegenomes.RAST.CDS.3549

10. 2 3 Dihydroxy 3 methylpentanoate hydro lyase (R_rxn03437), EC 4.2.1.9
   (R)-2,3-Dihydroxy-3-methylpentanoate -> H2O + (S)-3-Methyl-2-oxopentanoate  (cytosol)
   Genes: Aeromonas_bestiarum_S9_bc9__testmultiplegenomes.RAST.CDS.3781

11. pyruvate 2 oxobutanoate acetaldehydetransferase decarboxylating (R_rxn08043), EC 2.2.1.6
   H+ + Pyruvate + 2-Oxobutanoate -> CO2 + (S)-2-Aceto-2-hydroxybutanoate  (cytosol)
   Genes: Aeromonas_bestiarum_S9_bc9__testmultiplegenomes.RAST.CDS.2500 or (Aeromonas_bestiarum_S9_bc9__testmultiplegenomes.RAST.CDS.3778 or Aeromonas_bestiarum_S9_bc9__testmultiplegenomes.RAST.CDS.2780) or (Aeromonas_bestiarum_S9_bc9__testmultiplegenomes.RAST.CDS.2778 or Aeromonas_bestiarum_S9_bc9__testmultiplegenomes.RAST.CDS.3779)